Xylan degradation in Magnaporthiopsis poae ATCC 64411

Class: Glycan degradation. Proteins placed by automatic annotation (unreviewed entries).

Other members. Genes: MAPG_04575 (A0A0C4DX37), MAPG_09564 (A0A0C4EAA2)
